Prostaglandin biosynthesis in Strongyloides papillosus

Class: Lipid metabolism. Proteins placed by automatic annotation (unreviewed entries).

Member: prostaglandin-E synthase (EC 5.3.99.3). Genes: A0A0N5CBC1
  prostaglandin H2 = prostaglandin E2 [RHEA:12893]
  prostaglandin H2 = (12S)-hydroxy-(5Z,8E,10E)-heptadecatrienoate + malonaldehyde [RHEA:48644]
